Transport, Inner Membrane in Nocardia mikamii NBRC 108933
Subsystem of EMBL GEMs Nocardia mikamii NBRC 108933, a genome-scale metabolic model of Nocardia mikamii NBRC 108933. It holds 96 reactions and 45 genes.
The model file names no subsystems; reactions are grouped by the subsystem or pathway that their identifiers have in BiGG, VMH, KEGG or MetaCyc, so a group may be only a fragment of its pathway.

1. 1,2 diacylglycerol transport via flipping (periplasm to cytoplasm, n-C12:0)
   1,2-Diacyl-sn-glycerol (didodecanoyl, n-C12:0) [periplasm] → 1,2-Diacyl-sn-glycerol (didodecanoyl, n-C12:0) [cytosol]

2. 1,2 diacylglycerol transport via flipping (periplasm to cytoplasm, n-C14:0)
   1,2-Diacyl-sn-glycerol (ditetradecanoyl, n-C14:0) [periplasm] → 1,2-Diacyl-sn-glycerol (ditetradecanoyl, n-C14:0) [cytosol]

3. 2-Acyl-sn-glycero-3-phosphatidate (n-C14:0) transporter via facilitated diffusion (periplasm)
   2-tetradecanoyl-sn-glycerol 3-phosphate [periplasm] → 2-tetradecanoyl-sn-glycerol 3-phosphate [cytosol]

4. 2-Acyl-sn-glycero-3-phosphatidate (n-C16:1) transporter via facilitated diffusion (periplasm)
   2-hexadec-9-enoyl-sn-glycerol 3-phosphate [periplasm] → 2-hexadec-9-enoyl-sn-glycerol 3-phosphate [cytosol]

5. 2-Acyl-sn-glycero-3-phosphoethanolamine (n-C12:0) transporter via facilitated diffusion (periplasm)
   2-Acyl-sn-glycero-3-phosphoethanolamine (n-C12:0) [periplasm] → 2-Acyl-sn-glycero-3-phosphoethanolamine (n-C12:0) [cytosol]

6. 2-Acyl-sn-glycero-3-phosphoethanolamine (n-C14:0) transporter via facilitated diffusion (periplasm)
   2-Acyl-sn-glycero-3-phosphoethanolamine (n-C14:0) [periplasm] → 2-Acyl-sn-glycero-3-phosphoethanolamine (n-C14:0) [cytosol]

7. 2-Acyl-sn-glycero-3-phosphoethanolamine (n-C14:1) transporter via facilitated diffusion (periplasm)
   2-Acyl-sn-glycero-3-phosphoethanolamine (n-C14:1) [periplasm] → 2-Acyl-sn-glycero-3-phosphoethanolamine (n-C14:1) [cytosol]

8. 2-Acyl-sn-glycero-3-phosphoethanolamine (n-C16:0) transporter via facilitated diffusion (periplasm)
   2-Acyl-sn-glycero-3-phosphoethanolamine (n-C16:0) [periplasm] → 2-Acyl-sn-glycero-3-phosphoethanolamine (n-C16:0) [cytosol]

9. 2-Acyl-sn-glycero-3-phosphoethanolamine (n-C16:1) transporter via facilitated diffusion (periplasm)
   2-Acyl-sn-glycero-3-phosphoethanolamine (n-C16:1) [periplasm] → 2-Acyl-sn-glycero-3-phosphoethanolamine (n-C16:1) [cytosol]

10. 2-Acyl-sn-glycero-3-phosphoethanolamine (n-C18:0) transporter via facilitated diffusion (periplasm)
   2-Acyl-sn-glycero-3-phosphoethanolamine (n-C18:0) [periplasm] → 2-Acyl-sn-glycero-3-phosphoethanolamine (n-C18:0) [cytosol]

11. 2-Acyl-sn-glycero-3-phosphoethanolamine (n-C18:1) transporter via facilitated diffusion (periplasm)
   2-Acyl-sn-glycero-3-phosphoethanolamine (n-C18:1) [periplasm] → 2-Acyl-sn-glycero-3-phosphoethanolamine (n-C18:1) [cytosol]

12. 2-Acyl-sn-glycero-3-phosphoglycerol (n-C12:0) transporter via facilitated diffusion (periplasm)
   2-Acyl-sn-glycero-3-phosphoglycerol (n-C12:0) [periplasm] → 2-Acyl-sn-glycero-3-phosphoglycerol (n-C12:0) [cytosol]

13. 2-Acyl-sn-glycero-3-phosphoglycerol (n-C14:0) transporter via facilitated diffusion (periplasm)
   2-Acyl-sn-glycero-3-phosphoglycerol (n-C14:0) [periplasm] → 2-Acyl-sn-glycero-3-phosphoglycerol (n-C14:0) [cytosol]

14. 2-Acyl-sn-glycero-3-phosphoglycerol (n-C14:1) transporter via facilitated diffusion (periplasm)
   2-Acyl-sn-glycero-3-phosphoglycerol (n-C14:1) [periplasm] → 2-Acyl-sn-glycero-3-phosphoglycerol (n-C14:1) [cytosol]

15. 2-Acyl-sn-glycero-3-phosphoglycerol (n-C16:0) transporter via facilitated diffusion (periplasm)
   2-Acyl-sn-glycero-3-phosphoglycerol (n-C16:0) [periplasm] → 2-Acyl-sn-glycero-3-phosphoglycerol (n-C16:0) [cytosol]

16. 2-Acyl-sn-glycero-3-phosphoglycerol (n-C16:1) transporter via facilitated diffusion (periplasm)
   2-Acyl-sn-glycero-3-phosphoglycerol (n-C16:1) [periplasm] → 2-Acyl-sn-glycero-3-phosphoglycerol (n-C16:1) [cytosol]

17. 2-Acyl-sn-glycero-3-phosphoglycerol (n-C18:0) transporter via facilitated diffusion (periplasm)
   2-Acyl-sn-glycero-3-phosphoglycerol (n-C18:0) [periplasm] → 2-Acyl-sn-glycero-3-phosphoglycerol (n-C18:0) [cytosol]

18. 2-Acyl-sn-glycero-3-phosphoglycerol (n-C18:1) transporter via facilitated diffusion (periplasm)
   2-Acyl-sn-glycero-3-phosphoglycerol (n-C18:1) [periplasm] → 2-Acyl-sn-glycero-3-phosphoglycerol (n-C18:1) [cytosol]

19. 4 hydroxyphenylacetate transport in via proton symport periplasm
   H+ [periplasm] + 4-Hydroxyphenylacetate [periplasm] → H+ [cytosol] + 4-Hydroxyphenylacetate [cytosol]
   Genes: WP_062994219.1

20. Adenosine transport in via proton symport (periplasm)
   Adenosine [periplasm] + H+ [periplasm] ⇌ Adenosine [cytosol] + H+ [cytosol]

21. D-alanyl-D-alanine (DalaDala) transport via ABC system (periplasm)
   ATP [cytosol] + H2O [cytosol] + D-Alanyl-D-alanine [periplasm] → ADP [cytosol] + D-Alanyl-D-alanine [cytosol] + H+ [cytosol] + Phosphate [cytosol]

22. L-arabinose transport via proton antiport (periplasm)
   L-Arabinose [cytosol] + H+ [periplasm] → H+ [cytosol] + L-Arabinose [periplasm]
   Genes: WP_062994187.1

23. L-asparagine reversible transport via proton symport (periplasm)
   L-Asparagine [periplasm] + H+ [periplasm] ⇌ L-Asparagine [cytosol] + H+ [cytosol]
   Genes: WP_062997669.1

24. Arsenite transporter via sodium antiport (periplasm)
   Arsenite [cytosol] + Sodium [periplasm] → Sodium [cytosol] + Arsenite [periplasm]
   Genes: WP_062997970.1

25. Arsenite efflux via ATP hydrolysis (periplasm), EC 3.6.3.16
   Arsenite [cytosol] + ATP [cytosol] + H2O [cytosol] → ADP [cytosol] + H+ [cytosol] + Phosphate [cytosol] + Arsenite [periplasm]
   Genes: WP_084512985.1

26. Butanesulfonate transport via ABC system (periplasm)
   ATP [cytosol] + H2O [cytosol] + Butanesulfonate [periplasm] → ADP [cytosol] + Butanesulfonate [cytosol] + H+ [cytosol] + Phosphate [cytosol]
   Genes: (WP_062994586.1 and WP_062998154.1 and WP_062998725.1) or (WP_062994586.1 and WP_062998154.1 and WP_084513257.1) or (WP_062994642.1 and WP_062994643.1 and WP_062996228.1) or (WP_062994642.1 and WP_062994643.1 and WP_063002440.1) or (WP_062996230.1 and WP_063002451.1 and WP_063920932.1) or (WP_062998154.1 and WP_062998164.1 and WP_084513257.1) or (WP_062998154.1 and WP_062998725.1 and WP_063002442.1) or (WP_062998154.1 and WP_063001257.1 and WP_084513257.1) or (WP_062998154.1 and WP_063002442.1 and WP_084513257.1)

27. Calcium transport via ABC system (periplasm), EC 3.6.3.8
   ATP [cytosol] + H2O [cytosol] + Calcium [periplasm] → ADP [cytosol] + Calcium [cytosol] + H+ [cytosol] + Phosphate [cytosol]
   Genes: WP_062999036.1 or WP_084513166.1

28. Catechol transport via diffusion   periplasm
   Catechol [periplasm] ⇌ Catechol [cytosol]

29. Cellobiose transport via PEPPyr PTS
   Phosphoenolpyruvate [cytosol] + Cellobiose [extracellular space] → Pyruvate [cytosol] + 6pgg c [cytosol]

30. Choline transport via ABC system (periplasm)
   ATP [cytosol] + H2O [cytosol] + Choline [periplasm] → ADP [cytosol] + Choline [cytosol] + H+ [cytosol] + Phosphate [cytosol]
   Genes: WP_062997936.1 and WP_084512725.1 and WP_084512820.1

31. L-carnitine transport via ABC system (periplasm)
   ATP [cytosol] + H2O [cytosol] + L-Carnitine [periplasm] → ADP [cytosol] + L-Carnitine [cytosol] + H+ [cytosol] + Phosphate [cytosol]
   Genes: WP_062997936.1 and WP_084512725.1 and WP_084512820.1

32. L-carnitine outward transport (H+ antiport)
   L-Carnitine [periplasm] + H+ [periplasm] ⇌ L-Carnitine [cytosol] + H+ [cytosol]
   Genes: WP_084512993.1

33. D-carnitine outward transport (H+ antiport)
   D-Carnitine [periplasm] + H+ [periplasm] ⇌ D-Carnitine [cytosol] + H+ [cytosol]
   Genes: WP_084512993.1

34. Crotonobetaine transport via ABC system (periplasm)
   ATP [cytosol] + H2O [cytosol] + Crotonobetaine [periplasm] → ADP [cytosol] + Crotonobetaine [cytosol] + H+ [cytosol] + Phosphate [cytosol]

35. Cronobetaine outward transport (H+ antiport)
   Crotonobetaine [periplasm] + H+ [periplasm] ⇌ Crotonobetaine [cytosol] + H+ [cytosol]
   Genes: WP_084512993.1

36. Cytidine transport in via proton symport (periplasm)
   Cytidine [periplasm] + H+ [periplasm] ⇌ Cytidine [cytosol] + H+ [cytosol]

37. D-arabinose transport via proton antiport (periplasm)
   H+ [periplasm] + D Arabinose [cytosol] → H+ [cytosol] + D Arabinose [periplasm]
   Genes: WP_062994187.1

38. D-lactate transport via proton symport (periplasm)
   H+ [periplasm] + D-Lactate [periplasm] ⇌ H+ [cytosol] + D-Lactate [cytosol]
   Genes: WP_084513216.1

39. Ethanesulfonate transport via ABC system (periplasm)
   ATP [cytosol] + H2O [cytosol] + Ethanesulfonate [periplasm] → ADP [cytosol] + Ethanesulfonate [cytosol] + H+ [cytosol] + Phosphate [cytosol]
   Genes: (WP_062994586.1 and WP_062998154.1 and WP_062998725.1) or (WP_062994586.1 and WP_062998154.1 and WP_084513257.1) or (WP_062994642.1 and WP_062994643.1 and WP_062996228.1) or (WP_062996230.1 and WP_063002451.1 and WP_063920932.1) or (WP_062998154.1 and WP_062998164.1 and WP_084513257.1) or (WP_062998154.1 and WP_062998725.1 and WP_063002442.1) or (WP_062998154.1 and WP_063001257.1 and WP_084513257.1) or (WP_062998154.1 and WP_063002442.1 and WP_084513257.1)

40. Iron (II) transport via ABC system (GTP) (periplasm)
   GTP [cytosol] + H2O [cytosol] + Fe2+ [periplasm] → Fe2+ [cytosol] + GDP [cytosol] + H+ [cytosol] + Phosphate [cytosol]
   Genes: WP_084513149.1

41. Iron (III) transport via ABC system (GTP) (periplasm)
   GTP [cytosol] + H2O [cytosol] + Fe3+ [periplasm] → Fe3+ [cytosol] + GDP [cytosol] + H+ [cytosol] + Phosphate [cytosol]
   Genes: WP_084513149.1

42. Enterochelin transport2 via ABC system periplasm
   ATP [cytosol] + Enterochelin [cytosol] + H2O [cytosol] → ADP [cytosol] + H+ [cytosol] + Phosphate [cytosol] + Enterochelin [periplasm]
   Genes: WP_084512671.1

43. Enterochelin transport (secretion)
   Enterochelin [cytosol] + H+ [periplasm] → H+ [cytosol] + Enterochelin [periplasm]
   Genes: WP_062994374.1 or WP_062998746.1

44. D-galactose transport in via proton symport (periplasm)
   D-Galactose [periplasm] + H+ [periplasm] → D-Galactose [cytosol] + H+ [cytosol]
   Genes: WP_062995473.1

45. D-glucose transport in via proton symport (periplasm)
   D-Glucose [periplasm] + H+ [periplasm] → D-Glucose [cytosol] + H+ [cytosol]
   Genes: WP_062995473.1

46. D-glucuronate transport via proton symport, reversible (periplasm)
   D-Glucuronate [periplasm] + H+ [periplasm] ⇌ D-Glucuronate [cytosol] + H+ [cytosol]
   Genes: WP_062995760.1

47. Glycine betaine transport via ABC system (periplasm)
   ATP [cytosol] + H2O [cytosol] + Glycine betaine [periplasm] → ADP [cytosol] + Glycine betaine [cytosol] + H+ [cytosol] + Phosphate [cytosol]
   Genes: WP_062997936.1 and WP_084512725.1 and WP_084512820.1

48. Glycine betaine transport via proton symport (periplasm)
   Glycine betaine [periplasm] + H+ [periplasm] → Glycine betaine [cytosol] + H+ [cytosol]
   Genes: WP_084512993.1

49. Glycolate transport via proton symport, reversible (periplasm)
   Glycolate [periplasm] + H+ [periplasm] ⇌ Glycolate [cytosol] + H+ [cytosol]
   Genes: WP_084513216.1

50. H2O transport via diffusion (periplasm)
   H2O [periplasm] ⇌ H2O [cytosol]
   Genes: WP_063000581.1 (can also be spontaneous)

51. Hexanoate transport via proton symport, reversible (periplasm)
   H+ [periplasm] + Hexanoate (n-C6:0) [periplasm] ⇌ H+ [cytosol] + Hexanoate (n-C6:0) [cytosol]

52. 3-(3-hydroxyphenyl)propionate transport via proton symport, reversible (periplasm)
   3-(3-hydroxy-phenyl)propionate [periplasm] + H+ [periplasm] ⇌ 3-(3-hydroxy-phenyl)propionate [cytosol] + H+ [cytosol]
   Genes: WP_063002303.1 or WP_084513212.1

53. Inosine transport in via proton symport (periplasm)
   H+ [periplasm] + Inosine [periplasm] ⇌ H+ [cytosol] + Inosine [cytosol]

54. Isethionate transport via ABC system (periplasm)
   ATP [cytosol] + H2O [cytosol] + Isethionic acid [periplasm] → ADP [cytosol] + H+ [cytosol] + Isethionic acid [cytosol] + Phosphate [cytosol]
   Genes: (WP_062994586.1 and WP_062998154.1 and WP_062998725.1) or (WP_062994586.1 and WP_062998154.1 and WP_084513257.1) or (WP_062994642.1 and WP_062994643.1 and WP_062996228.1) or (WP_062994642.1 and WP_062994643.1 and WP_063002440.1) or (WP_062996230.1 and WP_063002451.1 and WP_063920932.1) or (WP_062998154.1 and WP_062998164.1 and WP_084513257.1) or (WP_062998154.1 and WP_062998725.1 and WP_063002442.1) or (WP_062998154.1 and WP_063001257.1 and WP_084513257.1) or (WP_062998154.1 and WP_063002442.1 and WP_084513257.1)

55. Lactose transport via proton aniport (periplasm)
   Lactose [cytosol] + H+ [periplasm] → H+ [cytosol] + Lactose [periplasm]
   Genes: WP_062994187.1

56. Manganese (Mn+2) transport in via proton symport (periplasm)
   H+ [periplasm] + Mn2+ [periplasm] → H+ [cytosol] + Mn2+ [cytosol]
   Genes: WP_062994326.1

57. Methanesulfonate transport via ABC system (periplasm)
   ATP [cytosol] + H2O [cytosol] + Methanesulfonate [periplasm] → ADP [cytosol] + H+ [cytosol] + Methanesulfonate [cytosol] + Phosphate [cytosol]
   Genes: (WP_062994586.1 and WP_062998154.1 and WP_062998725.1) or (WP_062994586.1 and WP_062998154.1 and WP_084513257.1) or (WP_062994642.1 and WP_062994643.1 and WP_062996228.1) or (WP_062996230.1 and WP_063002451.1 and WP_063920932.1) or (WP_062998154.1 and WP_062998164.1 and WP_084513257.1) or (WP_062998154.1 and WP_062998725.1 and WP_063002442.1) or (WP_062998154.1 and WP_063001257.1 and WP_084513257.1) or (WP_062998154.1 and WP_063002442.1 and WP_084513257.1)

58. Phosphatidate transport via ABC system (n-C12:0, periplasm)
   ATP [cytosol] + H2O [cytosol] + 1,2-didodecanoyl-sn-glycerol 3-phosphate [cytosol] → ADP [cytosol] + H+ [cytosol] + Phosphate [cytosol] + 1,2-didodecanoyl-sn-glycerol 3-phosphate [periplasm]
   Genes: WP_062994677.1 or WP_062994980.1

59. Phosphatidate transport via ABC system (n-C14:0, periplasm)
   ATP [cytosol] + H2O [cytosol] + 1,2-ditetradecanoyl-sn-glycerol 3-phosphate [cytosol] → ADP [cytosol] + H+ [cytosol] + Phosphate [cytosol] + 1,2-ditetradecanoyl-sn-glycerol 3-phosphate [periplasm]
   Genes: WP_062994677.1 or WP_062994980.1

60. Phosphatidate transport via ABC system (n-C16:1, periplasm)
   ATP [cytosol] + H2O [cytosol] + 1,2-dihexadec-9-enoyl-sn-glycerol 3-phosphate [cytosol] → ADP [cytosol] + H+ [cytosol] + Phosphate [cytosol] + 1,2-dihexadec-9-enoyl-sn-glycerol 3-phosphate [periplasm]
   Genes: WP_062994677.1 or WP_062994980.1

61. Phosphatidylethanolamine transport via ABC system (n-C12:0, periplasm)
   ATP [cytosol] + H2O [cytosol] + Phosphatidylethanolamine (didodecanoyl, n-C12:0) [cytosol] → ADP [cytosol] + H+ [cytosol] + Phosphate [cytosol] + Phosphatidylethanolamine (didodecanoyl, n-C12:0) [periplasm]
   Genes: WP_062994677.1 or WP_062994980.1 or WP_062996946.1

62. Phosphatidylethanolamine transport via ABC system (n-C14:0, periplasm)
   ATP [cytosol] + H2O [cytosol] + Phosphatidylethanolamine (ditetradecanoyl, n-C14:0) [cytosol] → ADP [cytosol] + H+ [cytosol] + Phosphate [cytosol] + Phosphatidylethanolamine (ditetradecanoyl, n-C14:0) [periplasm]
   Genes: WP_062994677.1 or WP_062994980.1

63. Phosphatidylethanolamine transport via ABC system (n-C14:1, periplasm)
   ATP [cytosol] + H2O [cytosol] + Phosphatidylethanolamine (ditetradec-7-enoyl, n-C14:1) [cytosol] → ADP [cytosol] + H+ [cytosol] + Phosphate [cytosol] + Phosphatidylethanolamine (ditetradec-7-enoyl, n-C14:1) [periplasm]
   Genes: WP_062994677.1 or WP_062994980.1

64. Phosphatidylethanolamine transport via ABC system (n-C16:0, periplasm)
   ATP [cytosol] + H2O [cytosol] + Phosphatidylethanolamine (dihexadecanoyl, n-C16:0) [cytosol] → ADP [cytosol] + H+ [cytosol] + Phosphate [cytosol] + Phosphatidylethanolamine (dihexadecanoyl, n-C16:0) [periplasm]
   Genes: WP_062994677.1 or WP_062994980.1 or WP_062996946.1

65. Phosphatidylethanolamine transport via ABC system (n-C16:1, periplasm)
   ATP [cytosol] + H2O [cytosol] + Phosphatidylethanolamine (dihexadec-9enoyl, n-C16:1) [cytosol] → ADP [cytosol] + H+ [cytosol] + Phosphate [cytosol] + Phosphatidylethanolamine (dihexadec-9enoyl, n-C16:1) [periplasm]
   Genes: WP_062994677.1 or WP_062994980.1 or WP_062996946.1

66. Phosphatidylethanolamine transport via ABC system (n-C18:0, periplasm)
   ATP [cytosol] + H2O [cytosol] + Phosphatidylethanolamine (dioctadecanoyl, n-C18:0) [cytosol] → ADP [cytosol] + H+ [cytosol] + Phosphate [cytosol] + Phosphatidylethanolamine (dioctadecanoyl, n-C18:0) [periplasm]
   Genes: WP_062994677.1 or WP_062994980.1 or WP_062996946.1

67. Phosphatidylethanolamine transport via ABC system (n-C18:1, periplasm)
   ATP [cytosol] + H2O [cytosol] + Phosphatidylethanolamine (dioctadec-11-enoyl, n-C18:1) [cytosol] → ADP [cytosol] + H+ [cytosol] + Phosphate [cytosol] + Phosphatidylethanolamine (dioctadec-11-enoyl, n-C18:1) [periplasm]
   Genes: WP_062994677.1 or WP_062994980.1 or WP_062996946.1

68. Phosphatidylglycerol transport via ABC system (n-C12:0, periplasm)
   ATP [cytosol] + H2O [cytosol] + Phosphatidylglycerol (didodecanoyl, n-C12:0) [cytosol] → ADP [cytosol] + H+ [cytosol] + Phosphate [cytosol] + Phosphatidylglycerol (didodecanoyl, n-C12:0) [periplasm]
   Genes: WP_062994677.1 or WP_062994980.1

69. Phosphatidylglycerol transport via ABC system (n-C14:0, periplasm)
   ATP [cytosol] + H2O [cytosol] + Phosphatidylglycerol (ditetradecanoyl, n-C14:0) [cytosol] → ADP [cytosol] + H+ [cytosol] + Phosphate [cytosol] + Phosphatidylglycerol (ditetradecanoyl, n-C14:0) [periplasm]
   Genes: WP_062994677.1 or WP_062994980.1

70. Phosphatidylglycerol transport via ABC system (n-C14:1, periplasm)
   ATP [cytosol] + H2O [cytosol] + Phosphatidylglycerol (ditetradec-7-enoyl, n-C14:1) [cytosol] → ADP [cytosol] + H+ [cytosol] + Phosphate [cytosol] + Phosphatidylglycerol (ditetradec-7-enoyl, n-C14:1) [periplasm]
   Genes: WP_062994677.1 or WP_062994980.1

71. Phosphatidylglycerol transport via ABC system (n-C16:0, periplasm)
   ATP [cytosol] + H2O [cytosol] + Phosphatidylglycerol (dihexadecanoyl, n-C16:0) [cytosol] → ADP [cytosol] + H+ [cytosol] + Phosphate [cytosol] + Phosphatidylglycerol (dihexadecanoyl, n-C16:0) [periplasm]
   Genes: WP_062994677.1 or WP_062994980.1

72. Phosphatidylglycerol transport via ABC system (n-C16:1, periplasm)
   ATP [cytosol] + H2O [cytosol] + Phosphatidylglycerol (dihexadec-9-enoyl, n-C16:1) [cytosol] → ADP [cytosol] + H+ [cytosol] + Phosphate [cytosol] + Phosphatidylglycerol (dihexadec-9-enoyl, n-C16:1) [periplasm]
   Genes: WP_062994677.1 or WP_062994980.1

73. Phosphatidylglycerol transport via ABC system (n-C18:0, periplasm)
   ATP [cytosol] + H2O [cytosol] + Phosphatidylglycerol (dioctadecanoyl, n-C18:0) [cytosol] → ADP [cytosol] + H+ [cytosol] + Phosphate [cytosol] + Phosphatidylglycerol (dioctadecanoyl, n-C18:0) [periplasm]
   Genes: WP_062994677.1 or WP_062994980.1

74. Phosphatidylglycerol transport via ABC system (n-C18:1, periplasm)
   ATP [cytosol] + H2O [cytosol] + Phosphatidylglycerol (dioctadec-11-enoyl, n-C18:1) [cytosol] → ADP [cytosol] + H+ [cytosol] + Phosphate [cytosol] + Phosphatidylglycerol (dioctadec-11-enoyl, n-C18:1) [periplasm]
   Genes: WP_062994677.1 or WP_062994980.1

75. Phosphatidylglycerophosphate transport via ABC system (n-C16:0, periplasm)
   ATP [cytosol] + H2O [cytosol] + Phosphatidylglycerophosphate (dihexadecanoyl, n-C16:0) [cytosol] → ADP [cytosol] + H+ [cytosol] + Phosphate [cytosol] + Phosphatidylglycerophosphate (dihexadecanoyl, n-C16:0) [periplasm]
   Genes: WP_062994677.1 or WP_062994980.1 or WP_062996946.1

76. Protoheme transport via ABC system (periplasm), EC 3.6.3.41
   ATP [cytosol] + H2O [cytosol] + Protoheme [cytosol] → ADP [cytosol] + H+ [cytosol] + Phosphate [cytosol] + Protoheme [periplasm]

77. L-proline transport via ABC system (periplasm)
   ATP [cytosol] + H2O [cytosol] + L-Proline [periplasm] → ADP [cytosol] + H+ [cytosol] + Phosphate [cytosol] + L-Proline [cytosol]
   Genes: WP_062997936.1 and WP_084512725.1 and WP_084512820.1

78. L-proline reversible transport via proton symport (periplasm)
   H+ [periplasm] + L-Proline [periplasm] ⇌ H+ [cytosol] + L-Proline [cytosol]
   Genes: WP_084512993.1

79. P XYLtpp
   P-methyltoluene [periplasm] ⇌ P-methyltoluene [cytosol]

80. D-ribose transport via ABC system (periplasm), EC 3.6.3.17
   ATP [cytosol] + H2O [cytosol] + D-Ribose [periplasm] → ADP [cytosol] + H+ [cytosol] + Phosphate [cytosol] + D-Ribose [cytosol]
   Genes: WP_062996741.1

81. Salmochelin S4 transport via ABC system periplasm
   ATP [cytosol] + H2O [cytosol] + Salmochelin-S4 [cytosol] → ADP [cytosol] + H+ [cytosol] + Phosphate [cytosol] + Salmochelin-S4 [periplasm]
   Genes: WP_084512671.1

82. Shikimate transport in via proton symport (periplasm)
   H+ [periplasm] + Shikimate [periplasm] → H+ [cytosol] + Shikimate [cytosol]
   Genes: WP_062994169.1

83. Sulfoacetate transport via ABC system (periplasm)
   ATP [cytosol] + H2O [cytosol] + Sulfoacetate [periplasm] → ADP [cytosol] + H+ [cytosol] + Phosphate [cytosol] + Sulfoacetate [cytosol]
   Genes: (WP_062994586.1 and WP_062998154.1 and WP_062998725.1) or (WP_062994586.1 and WP_062998154.1 and WP_084513257.1) or (WP_062996230.1 and WP_063002451.1 and WP_063920932.1) or (WP_062998154.1 and WP_062998164.1 and WP_084513257.1) or (WP_062998154.1 and WP_062998725.1 and WP_063002442.1) or (WP_062998154.1 and WP_063001257.1 and WP_084513257.1) or (WP_062998154.1 and WP_063002442.1 and WP_084513257.1)

84. D Tartrate facilitated transport periplasm
   D-tartrate [periplasm] ⇌ D-tartrate [cytosol]

85. Thymidine transport in via proton symport (periplasm)
   H+ [periplasm] + Thymidine [periplasm] ⇌ H+ [cytosol] + Thymidine [cytosol]

86. Uridine transport in via proton symport (periplasm)
   H+ [periplasm] + Uridine [periplasm] ⇌ H+ [cytosol] + Uridine [cytosol]

87. L-arginine transport via ABC system (periplasm), EC 3.6.3.21
   ATP [cytosol] + H2O [cytosol] + L-Arginine [periplasm] → ADP [cytosol] + L-Arginine [cytosol] + H+ [cytosol] + Phosphate [cytosol]
   Genes: WP_062995032.1 and WP_062998948.1

88. L-arginine transport out via proton antiport (cytoplasm to periplasm)
   L-Arginine [cytosol] + H+ [periplasm] → H+ [cytosol] + L-Arginine [periplasm]
   Genes: WP_063920821.1

89. Arsenate reversible transport via symport (periplasm)
   H+ [periplasm] + Arsenate [periplasm] ⇌ Arsenate [cytosol] + H+ [cytosol]

90. Arsenate transporter via sodium antiport (periplasm)
   Arsenate [cytosol] + Sodium [periplasm] → Sodium [cytosol] + Arsenate [periplasm]
   Genes: WP_062997970.1

91. Glutathione export via ABC system (cytoplasm to periplasm)
   ATP [cytosol] + Reduced glutathione [cytosol] + H2O [cytosol] → ADP [cytosol] + H+ [cytosol] + Phosphate [cytosol] + Reduced glutathione [periplasm]
   Genes: WP_062996946.1

92. Reduced glutathione via ABC system (periplasm)
   ATP [cytosol] + H2O [cytosol] + Reduced glutathione [periplasm] → ADP [cytosol] + Reduced glutathione [cytosol] + H+ [cytosol] + Phosphate [cytosol]

93. L-lysine transport via ABC system (periplasm), EC 3.6.3.21
   ATP [cytosol] + H2O [cytosol] + L-Lysine [periplasm] → ADP [cytosol] + H+ [cytosol] + L-Lysine [cytosol] + Phosphate [cytosol]
   Genes: WP_062995032.1 and WP_062998948.1

94. L-lysine transport out via proton antiport (cytoplasm to periplasm)
   L-Lysine [cytosol] + H+ [periplasm] → H+ [cytosol] + L-Lysine [periplasm]
   Genes: WP_062996319.1 or WP_063920821.1

95. Melibiose transport in via symport (periplasm)
   H+ [periplasm] + Melibiose [periplasm] → H+ [cytosol] + Melibiose [cytosol]

96. Melibiose transport in via antiport (periplasm)
   Melibiose [cytosol] + H+ [periplasm] → H+ [cytosol] + Melibiose [periplasm]
   Genes: WP_062994187.1